Glycerophospholipid metabolism in Acholeplasma oculi
Subsystem of EMBL GEMs Acholeplasma oculi, a genome-scale metabolic model of Acholeplasma oculi. It holds 87 reactions and 10 genes.
The model file names no subsystems; reactions are grouped by the subsystem or pathway that their identifiers have in BiGG, VMH, KEGG or MetaCyc, so a group may be only a fragment of its pathway.

1. Acyl-(acyl carrier protein):phosphate acyltransferase (C12:0) (ACPPAT120)
   Dodecanoyl-ACP (n-C12:0ACP) + H+ + Phosphate -> Acyl carrier protein + Dodecanoly-phosphate (n-C12:0)  (cytosol)
   Genes: WP_045749740.1

2. Acyl-phosphate:glycerol-3-phosphate acyltransferase (C12:0) (APG3PAT120)
   Dodecanoly-phosphate (n-C12:0) + Glycerol 3-phosphate -> 1-dodecanoyl-sn-glycerol 3-phosphate + H+ + Phosphate  (cytosol)
   Genes: WP_045749269.1

3. 1-tetradecanoyl-sn-glycerol 3-phosphate O-acyltransferase (n-C12:0) (AGPAT120), EC 2.3.1.51
   1-dodecanoyl-sn-glycerol 3-phosphate + Dodecanoyl-ACP (n-C12:0ACP) -> Acyl carrier protein + 1,2-didodecanoyl-sn-glycerol 3-phosphate  (cytosol)
   Genes: WP_045749329.1

4. CDP-diacylglycerol synthetase (n-C12:0) (DASYN120), EC 2.7.7.41
   CTP + H+ + 1,2-didodecanoyl-sn-glycerol 3-phosphate -> CDP-1,2-didodecanoylglycerol + Diphosphate  (cytosol)
   Genes: WP_045748969.1 or WP_045749932.1

5. Phosphatidylglycerol synthase (n-C12:0) (PGSA120), EC 2.7.8.5
   CDP-1,2-didodecanoylglycerol + Glycerol 3-phosphate -> CMP + H+ + Phosphatidylglycerophosphate (didodecanoyl, n-C12:0)  (cytosol)
   Genes: WP_045749544.1

6. Phosphatidylglycerol phosphate phosphatase (n-C14:0) (PGPP120), EC 3.1.3.27
   H2O + Phosphatidylglycerophosphate (didodecanoyl, n-C12:0) -> Phosphatidylglycerol (didodecanoyl, n-C12:0) + Phosphate  (cytosol)

7. Phosphatidylserine syntase (n-C12:0) (PSSA120), EC 2.7.8.8
   CDP-1,2-didodecanoylglycerol + L-Serine -> CMP + H+ + Phosphatidylserine (didodecanoyl, n-C12:0)  (cytosol)

8. Phosphatidylserine decarboxylase (n-C12:0) (PSD120), EC 4.1.1.65
   H+ + Phosphatidylserine (didodecanoyl, n-C12:0) -> CO2 + Phosphatidylethanolamine (didodecanoyl, n-C12:0)  (cytosol)

9. Acyl-(acyl carrier protein):phosphate acyltransferase (C14:0) (ACPPAT140)
   H+ + Myristoyl-ACP (n-C14:0ACP) + Phosphate -> Acyl carrier protein + Tetradecanoyl-phosphate (n-C14:0)  (cytosol)
   Genes: WP_045749740.1

10. Acyl-phosphate:glycerol-3-phosphate acyltransferase (C14:0) (APG3PAT140)
   Glycerol 3-phosphate + Tetradecanoyl-phosphate (n-C14:0) -> 1-tetradecanoyl-sn-glycerol 3-phosphate + H+ + Phosphate  (cytosol)
   Genes: WP_045749269.1

11. 1-tetradecanoyl-sn-glycerol 3-phosphate O-acyltransferase (n-C14:0) (AGPAT140), EC 2.3.1.51
   1-tetradecanoyl-sn-glycerol 3-phosphate + Myristoyl-ACP (n-C14:0ACP) -> Acyl carrier protein + 1,2-ditetradecanoyl-sn-glycerol 3-phosphate  (cytosol)
   Genes: WP_045749329.1

12. CDP-diacylglycerol synthetase (n-C14:0) (DASYN140), EC 2.7.7.41
   CTP + H+ + 1,2-ditetradecanoyl-sn-glycerol 3-phosphate -> CDP-1,2-ditetradecanoylglycerol + Diphosphate  (cytosol)
   Genes: WP_045748969.1 or WP_045749932.1

13. Phosphatidylglycerol synthase (n-C14:0) (PGSA140)
   CDP-1,2-ditetradecanoylglycerol + Glycerol 3-phosphate -> CMP + H+ + Phosphatidylglycerophosphate (ditetradecanoyl, n-C14:0)  (cytosol)
   Genes: WP_045749544.1

14. Phosphatidylglycerol phosphate phosphatase (n-C14:0) (PGPP140)
   H2O + Phosphatidylglycerophosphate (ditetradecanoyl, n-C14:0) -> Phosphatidylglycerol (ditetradecanoyl, n-C14:0) + Phosphate  (cytosol)

15. Phosphatidylserine syntase (n-C14:0) (PSSA140)
   CDP-1,2-ditetradecanoylglycerol + L-Serine -> CMP + H+ + Phosphatidylserine (ditetradecanoyl, n-C14:0)  (cytosol)

16. Phosphatidylserine decarboxylase (n-C14:0) (PSD140)
   H+ + Phosphatidylserine (ditetradecanoyl, n-C14:0) -> CO2 + Phosphatidylethanolamine (ditetradecanoyl, n-C14:0)  (cytosol)

17. Acyl-(acyl carrier protein):phosphate acyltransferase (C14:1) (ACPPAT141)
   H+ + Phosphate + Cis-tetradec-7-enoyl-[acyl-carrier protein] (n-C14:1) -> Acyl carrier protein + Tetradecanoyl-phosphate (n-C14:1)  (cytosol)
   Genes: WP_045749740.1

18. Acyl-phosphate:glycerol-3-phosphate acyltransferase (C14:1) (APG3PAT141)
   Glycerol 3-phosphate + Tetradecanoyl-phosphate (n-C14:1) -> 1-tetradec-7-enoyl-sn-glycerol 3-phosphate + H+ + Phosphate  (cytosol)
   Genes: WP_045749269.1

19. 1-tetradec-7-enoyl-sn-glycerol 3-phosphate O-acyltransferase (n-C14:1) (AGPAT141), EC 2.3.1.51
   1-tetradec-7-enoyl-sn-glycerol 3-phosphate + Cis-tetradec-7-enoyl-[acyl-carrier protein] (n-C14:1) -> Acyl carrier protein + 1,2-ditetradec-7-enoyl-sn-glycerol 3-phosphate  (cytosol)
   Genes: WP_045749329.1

20. CDP-diacylglycerol synthetase (n-C14:1) (DASYN141), EC 2.7.7.41
   CTP + H+ + 1,2-ditetradec-7-enoyl-sn-glycerol 3-phosphate -> CDP-1,2-ditetradec-7-enoylglycerol + Diphosphate  (cytosol)
   Genes: WP_045748969.1

21. Phosphatidylserine syntase (n-C14:1) (PSSA141)
   CDP-1,2-ditetradec-7-enoylglycerol + L-Serine -> CMP + H+ + Phosphatidylserine (ditetradec-7-enoyl, n-C14:1)  (cytosol)

22. Phosphatidylserine decarboxylase (n-C14:1) (PSD141)
   H+ + Phosphatidylserine (ditetradec-7-enoyl, n-C14:1) -> CO2 + Phosphatidylethanolamine (ditetradec-7-enoyl, n-C14:1)  (cytosol)

23. Acyl-(acyl carrier protein):phosphate acyltransferase (C16:0) (ACPPAT160)
   H+ + Palmitoyl-ACP (n-C16:0ACP) + Phosphate -> Acyl carrier protein + Hexadecanoyl-phosphate (n-C16:0)  (cytosol)
   Genes: WP_045749740.1

24. Acyl-phosphate:glycerol-3-phosphate acyltransferase (C16:0) (APG3PAT160)
   Glycerol 3-phosphate + Hexadecanoyl-phosphate (n-C16:0) -> 1-hexadecanoyl-sn-glycerol 3-phosphate + H+ + Phosphate  (cytosol)
   Genes: WP_045749269.1

25. 1-hexadecanoyl-sn-glycerol 3-phosphate O-acyltransferase (n-C16:0) (AGPAT160), EC 2.3.1.51
   1-hexadecanoyl-sn-glycerol 3-phosphate + Palmitoyl-ACP (n-C16:0ACP) -> Acyl carrier protein + 1,2-dihexadecanoyl-sn-glycerol 3-phosphate  (cytosol)
   Genes: WP_045749329.1

26. CDP-diacylglycerol synthetase (n-C16:0) (DASYN160), EC 2.7.7.41
   CTP + H+ + 1,2-dihexadecanoyl-sn-glycerol 3-phosphate -> CDP-1,2-dihexadecanoylglycerol + Diphosphate  (cytosol)
   Genes: WP_045748969.1 or WP_045749932.1

27. Phosphatidylserine syntase (n-C16:0) (PSSA160), EC 2.7.8.8
   CDP-1,2-dihexadecanoylglycerol + L-Serine -> CMP + H+ + Phosphatidylserine (dihexadecanoyl, n-C16:0)  (cytosol)

28. Phosphatidylserine decarboxylase (n-C16:0) (PSD160), EC 4.1.1.65
   H+ + Phosphatidylserine (dihexadecanoyl, n-C16:0) -> CO2 + Phosphatidylethanolamine (dihexadecanoyl, n-C16:0)  (cytosol)

29. Acyl-(acyl carrier protein):phosphate acyltransferase (C16:1) (ACPPAT161)
   H+ + Cis-hexadec-9-enoyl-[acyl-carrier protein] (n-C16:1) + Phosphate -> Acyl carrier protein + Hexadecanoyl-phosphate (n-C16:1)  (cytosol)
   Genes: WP_045749740.1

30. Acyl-phosphate:glycerol-3-phosphate acyltransferase (C16:1) (APG3PAT161)
   Glycerol 3-phosphate + Hexadecanoyl-phosphate (n-C16:1) -> 1-hexadec-9-enoyl-sn-glycerol 3-phosphate + H+ + Phosphate  (cytosol)
   Genes: WP_045749269.1

31. 1-hexadec-7-enoyl-sn-glycerol 3-phosphate O-acyltransferase (n-C16:1) (AGPAT161), EC 2.3.1.51
   1-hexadec-9-enoyl-sn-glycerol 3-phosphate + Cis-hexadec-9-enoyl-[acyl-carrier protein] (n-C16:1) -> Acyl carrier protein + 1,2-dihexadec-9-enoyl-sn-glycerol 3-phosphate  (cytosol)
   Genes: WP_045749329.1

32. CDP-diacylglycerol synthetase (n-C16:1) (DASYN161), EC 2.7.7.41
   CTP + H+ + 1,2-dihexadec-9-enoyl-sn-glycerol 3-phosphate -> CDP-1,2-dihexadec-9-enoylglycerol + Diphosphate  (cytosol)
   Genes: WP_045748969.1 or WP_045749932.1

33. Phosphatidylserine syntase (n-C16:1) (PSSA161), EC 2.7.8.8
   CDP-1,2-dihexadec-9-enoylglycerol + L-Serine -> CMP + H+ + Phosphatidylserine (dihexadec-9-enoyl, n-C16:1)  (cytosol)

34. Phosphatidylserine decarboxylase (n-C16:1) (PSD161), EC 4.1.1.65
   H+ + Phosphatidylserine (dihexadec-9-enoyl, n-C16:1) -> CO2 + Phosphatidylethanolamine (dihexadec-9enoyl, n-C16:1)  (cytosol)

35. Acyl-(acyl carrier protein):phosphate acyltransferase (C18:0) (ACPPAT180)
   H+ + Octadecanoyl-ACP (n-C18:0ACP) + Phosphate -> Acyl carrier protein + Octadecanoyl-phosphate (n-C18:0)  (cytosol)
   Genes: WP_045749740.1

36. Acyl-phosphate:glycerol-3-phosphate acyltransferase (C18:0) (APG3PAT180)
   Glycerol 3-phosphate + Octadecanoyl-phosphate (n-C18:0) -> 1-octadecanoyl-sn-glycerol 3-phosphate + H+ + Phosphate  (cytosol)
   Genes: WP_045749269.1

37. 1-octadecanoyl-sn-glycerol 3-phosphate O-acyltransferase (n-C18:0) (AGPAT180), EC 2.3.1.51
   1-octadecanoyl-sn-glycerol 3-phosphate + Octadecanoyl-ACP (n-C18:0ACP) -> Acyl carrier protein + 1,2-dioctadecanoyl-sn-glycerol 3-phosphate  (cytosol)
   Genes: WP_045749329.1

38. CDP-diacylglycerol synthetase (n-C18:0) (DASYN180), EC 2.7.7.41
   CTP + H+ + 1,2-dioctadecanoyl-sn-glycerol 3-phosphate -> CDP-1,2-dioctadecanoylglycerol + Diphosphate  (cytosol)
   Genes: WP_045748969.1 or WP_045749932.1

39. Phosphatidylglycerol synthase (n-C18:0) (PGSA180), EC 2.7.8.5
   CDP-1,2-dioctadecanoylglycerol + Glycerol 3-phosphate -> CMP + H+ + Phosphatidylglycerophosphate (dioctadecanoyl, n-C18:0)  (cytosol)
   Genes: WP_045749544.1

40. Phosphatidylglycerol phosphate phosphatase (n-C18:0) (PGPP180), EC 3.1.3.27
   H2O + Phosphatidylglycerophosphate (dioctadecanoyl, n-C18:0) -> Phosphatidylglycerol (dioctadecanoyl, n-C18:0) + Phosphate  (cytosol)

41. Phosphatidylserine syntase (n-C18:0) (PSSA180), EC 2.7.8.8
   CDP-1,2-dioctadecanoylglycerol + L-Serine -> CMP + H+ + Phosphatidylserine (dioctadecanoyl, n-C18:0)  (cytosol)

42. Phosphatidylserine decarboxylase (n-C18:0) (PSD180), EC 4.1.1.65
   H+ + Phosphatidylserine (dioctadecanoyl, n-C18:0) -> CO2 + Phosphatidylethanolamine (dioctadecanoyl, n-C18:0)  (cytosol)

43. Acyl-(acyl carrier protein):phosphate acyltransferase (C18:1) (ACPPAT181)
   H+ + Cis-octadec-11-enoyl-[acyl-carrier protein] (n-C18:1) + Phosphate -> Acyl carrier protein + Octadecanoyl-phosphate (n-C18:1)  (cytosol)
   Genes: WP_045749740.1

44. Acyl-phosphate:glycerol-3-phosphate acyltransferase (C18:1) (APG3PAT181)
   Glycerol 3-phosphate + Octadecanoyl-phosphate (n-C18:1) -> 1-octadec-11-enoyl-sn-glycerol 3-phosphate + H+ + Phosphate  (cytosol)
   Genes: WP_045749269.1

45. 1-octadec-7-enoyl-sn-glycerol 3-phosphate O-acyltransferase (n-C18:1) (AGPAT181), EC 2.3.1.51
   1-octadec-11-enoyl-sn-glycerol 3-phosphate + Cis-octadec-11-enoyl-[acyl-carrier protein] (n-C18:1) -> Acyl carrier protein + 1,2-dioctadec-11-enoyl-sn-glycerol 3-phosphate  (cytosol)
   Genes: WP_045749329.1

46. CDP-diacylglycerol synthetase (n-C18:1) (DASYN181), EC 2.7.7.41
   CTP + H+ + 1,2-dioctadec-11-enoyl-sn-glycerol 3-phosphate -> CDP-1,2-dioctadec-11-enoylglycerol + Diphosphate  (cytosol)
   Genes: WP_045748969.1 or WP_045749932.1

47. Phosphatidylglycerol synthase (n-C18:1) (PGSA181), EC 2.7.8.5
   CDP-1,2-dioctadec-11-enoylglycerol + Glycerol 3-phosphate -> CMP + H+ + Phosphatidylglycerophosphate (dioctadec-11-enoyl, n-C18:1)  (cytosol)
   Genes: WP_045749544.1

48. Lysophospholipase L2 (2-acylglycerophosphotidate, n-C12:0) (LPLIPAL2A120), EC 3.1.1.5
   2-dodecanoyl-sn-glycerol 3-phosphate + H2O -> Dodecanoate (n-C12:0) + Glycerol 3-phosphate + 2 H+  (cytosol)

49. Glycerol-3-phosphate acyltransferase (C12:0) (G3PAT120), EC 2.3.1.15
   Dodecanoyl-ACP (n-C12:0ACP) + Glycerol 3-phosphate -> 1-dodecanoyl-sn-glycerol 3-phosphate + Acyl carrier protein  (cytosol)
   Genes: WP_045749740.1

50. Glycerol-3-phosphate acyltransferase (C14:0) (G3PAT140), EC 2.3.1.15
   Glycerol 3-phosphate + Myristoyl-ACP (n-C14:0ACP) -> 1-tetradecanoyl-sn-glycerol 3-phosphate + Acyl carrier protein  (cytosol)
   Genes: WP_045749740.1

51. Glycerol-3-phosphate acyltransferase (C16:0) (G3PAT160), EC 2.3.1.15
   Glycerol 3-phosphate + Palmitoyl-ACP (n-C16:0ACP) -> 1-hexadecanoyl-sn-glycerol 3-phosphate + Acyl carrier protein  (cytosol)
   Genes: WP_045749269.1 or WP_045749740.1

52. Glycerol-3-phosphate acyltransferase (C16:1) (G3PAT161), EC 2.3.1.15
   Glycerol 3-phosphate + Cis-hexadec-9-enoyl-[acyl-carrier protein] (n-C16:1) -> 1-hexadec-9-enoyl-sn-glycerol 3-phosphate + Acyl carrier protein  (cytosol)
   Genes: WP_045749269.1 or WP_045749740.1

53. Glycerol-3-phosphate acyltransferase (C18:0) (G3PAT180), EC 2.3.1.15
   Glycerol 3-phosphate + Octadecanoyl-ACP (n-C18:0ACP) -> 1-octadecanoyl-sn-glycerol 3-phosphate + Acyl carrier protein  (cytosol)
   Genes: WP_045749269.1 or WP_045749740.1

54. Glycerol-3-phosphate acyltransferase (C18:1) (G3PAT181), EC 2.3.1.15
   Glycerol 3-phosphate + Cis-octadec-11-enoyl-[acyl-carrier protein] (n-C18:1) -> 1-octadec-11-enoyl-sn-glycerol 3-phosphate + Acyl carrier protein  (cytosol)
   Genes: WP_045749269.1 or WP_045749740.1

55. Glycerol-3-phosphate dehydrogenase (NAD) (G3PD1), EC 1.1.1.94
   Glycerol 3-phosphate + NAD+ <-> Dihydroxyacetone phosphate + H+ + NADH  (cytosol)
   Genes: WP_045749524.1

56. Lysophospholipase L2 (2-acylglycerophosphotidate, n-C16:0) (LPLIPAL2A160), EC 3.1.1.5
   2-hexadecanoyl-sn-glycerol 3-phosphate + H2O -> Glycerol 3-phosphate + 2 H+ + Hexadecanoate (n-C16:0)  (cytosol)

57. Lysophospholipase L2 (2-acylglycerophosphotidate, n-C16:1) (LPLIPAL2A161)
   2-hexadec-9-enoyl-sn-glycerol 3-phosphate + H2O -> Glycerol 3-phosphate + 2 H+ + Hexadecenoate (n-C16:1)  (cytosol)

58. Lysophospholipase L2 (2-acylglycerophosphotidate, n-C18:1) (LPLIPAL2A181)
   2-octadec-11-enoyl-sn-glycerol 3-phosphate + H2O -> Glycerol 3-phosphate + 2 H+ + Octadecenoate (n-C18:1)  (cytosol)

59. 2-acyl-glycerophospho-ethanolamine acyltransferase (n-C18:1) (2AGPEAT181)
   2-Acyl-sn-glycero-3-phosphoethanolamine (n-C18:1) + ATP + Octadecenoate (n-C18:1) -> AMP + Phosphatidylethanolamine (dioctadec-11-enoyl, n-C18:1) + Diphosphate  (cytosol)

60. 2-acyl-glycerophospho-glycerol acyltransferase (n-C18:1) (2AGPGAT181)
   2-Acyl-sn-glycero-3-phosphoglycerol (n-C18:1) + ATP + Octadecenoate (n-C18:1) -> AMP + Phosphatidylglycerol (dioctadec-11-enoyl, n-C18:1) + Diphosphate  (cytosol)

61. Lysophospholipase L2 (2-acylglycerophosphoethanolamine, n-C12:0) (LPLIPAL2E120)
   2-Acyl-sn-glycero-3-phosphoethanolamine (n-C12:0) + H2O -> Dodecanoate (n-C12:0) + Sn-Glycero-3-phosphoethanolamine + H+  (cytosol)

62. Glycerophosphodiester phosphodiesterase (Glycerophosphoethanolamine) (GPDDA2), EC 3.1.4.46
   Sn-Glycero-3-phosphoethanolamine + H2O -> Ethanolamine + Glycerol 3-phosphate + H+  (cytosol)
   Genes: WP_045749513.1 or WP_045749894.1

63. Lysophospholipase L2 (2-acylglycerophosphoethanolamine, n-C14:0) (LPLIPAL2E140)
   2-Acyl-sn-glycero-3-phosphoethanolamine (n-C14:0) + H2O -> Sn-Glycero-3-phosphoethanolamine + H+ + Tetradecanoate (n-C14:0)  (cytosol)

64. Lysophospholipase L2 (2-acylglycerophosphoethanolamine, n-C14:1) (LPLIPAL2E141)
   2-Acyl-sn-glycero-3-phosphoethanolamine (n-C14:1) + H2O -> Sn-Glycero-3-phosphoethanolamine + H+ + Tetradecenoate (n-C14:1)  (cytosol)

65. Lysophospholipase L2 (2-acylglycerophosphoethanolamine, n-C16:0) (LPLIPAL2E160), EC 3.1.1.5
   2-Acyl-sn-glycero-3-phosphoethanolamine (n-C16:0) + H2O -> Sn-Glycero-3-phosphoethanolamine + H+ + Hexadecanoate (n-C16:0)  (cytosol)
   Genes: WP_045749266.1

66. Lysophospholipase L2 (2-acylglycerophosphoethanolamine, n-C16:1) (LPLIPAL2E161)
   2-Acyl-sn-glycero-3-phosphoethanolamine (n-C16:1) + H2O -> Sn-Glycero-3-phosphoethanolamine + H+ + Hexadecenoate (n-C16:1)  (cytosol)

67. Lysophospholipase L2 (2-acylglycerophosphoethanolamine, n-C18:0) (LPLIPAL2E180), EC 3.1.1.5
   2-Acyl-sn-glycero-3-phosphoethanolamine (n-C18:0) + H2O -> Sn-Glycero-3-phosphoethanolamine + H+ + Octadecanoate (n-C18:0)  (cytosol)
   Genes: WP_045749266.1

68. Lysophospholipase L2 (2-acylglycerophosphoglycerol, n-C14:0) (LPLIPAL2G140)
   2-Acyl-sn-glycero-3-phosphoglycerol (n-C14:0) + H2O -> Glycerophosphoglycerol + H+ + Tetradecanoate (n-C14:0)  (cytosol)

69. Glycerophosphodiester phosphodiesterase (Glycerophosphoglycerol) (GPDDA4), EC 3.1.4.46
   Glycerophosphoglycerol + H2O -> Glycerol + Glycerol 3-phosphate + H+  (cytosol)
   Genes: WP_045749513.1 or WP_045749894.1

70. Lysophospholipase L2 (2-acylglycerophosphoglycerol, n-C18:0) (LPLIPAL2G180)
   2-Acyl-sn-glycero-3-phosphoglycerol (n-C18:0) + H2O -> Glycerophosphoglycerol + H+ + Octadecanoate (n-C18:0)  (cytosol)

71. Lysophospholipase L2 (2-acylglycerophosphoglycerol, n-C18:1) (LPLIPAL2G181)
   2-Acyl-sn-glycero-3-phosphoglycerol (n-C18:1) + H2O -> Glycerophosphoglycerol + H+ + Octadecenoate (n-C18:1)  (cytosol)

72. Phosphatidylglycerol phosphate phosphatase (periplasm, n-C18:1) (PGPP181pp), EC 3.1.3.27
   H2O + Phosphatidylglycerophosphate (dioctadec-11-enoyl, n-C18:1) -> Phosphatidylglycerol (dioctadec-11-enoyl, n-C18:1) + Phosphate  (periplasm)

73. Phospholipase A1 (phosphatidylglycerol, n-C18:1) (periplasm) (PLIPA1G181pp)
   H2O + Phosphatidylglycerol (dioctadec-11-enoyl, n-C18:1) -> 2-Acyl-sn-glycero-3-phosphoglycerol (n-C18:1) + H+ + Octadecenoate (n-C18:1)  (periplasm)

74. Phospholipase A1 (phosphatidate, n-C16:0) (periplasm) (PLIPA1A160pp), EC 3.1.1.32
   H2O + 1,2-dihexadecanoyl-sn-glycerol 3-phosphate -> 2-hexadecanoyl-sn-glycerol 3-phosphate + Hexadecanoate (n-C16:0)  (periplasm)

75. Phospholipase A1 (phosphatidate, n-C16:1) (periplasm) (PLIPA1A161pp)
   H2O + 1,2-dihexadec-9-enoyl-sn-glycerol 3-phosphate -> 2-hexadec-9-enoyl-sn-glycerol 3-phosphate + Hexadecenoate (n-C16:1)  (periplasm)

76. Phospholipase A1 (phosphatidate, n-C18:1) (periplasm) (PLIPA1A181pp)
   H2O + 1,2-dioctadec-11-enoyl-sn-glycerol 3-phosphate -> 2-octadec-11-enoyl-sn-glycerol 3-phosphate + Octadecenoate (n-C18:1)  (periplasm)

77. Phospholipase A1 (phosphatidylethanolamine, n-C12:0) (periplasm) (PLIPA1E120pp)
   H2O + Phosphatidylethanolamine (didodecanoyl, n-C12:0) -> 2-Acyl-sn-glycero-3-phosphoethanolamine (n-C12:0) + Dodecanoate (n-C12:0) + H+  (periplasm)

78. Phospholipase A1 (phosphatidylethanolamine, n-C14:0) (periplasm) (PLIPA1E140pp)
   H2O + Phosphatidylethanolamine (ditetradecanoyl, n-C14:0) -> 2-Acyl-sn-glycero-3-phosphoethanolamine (n-C14:0) + H+ + Tetradecanoate (n-C14:0)  (periplasm)

79. Phospholipase A1 (phosphatidylethanolamine, n-C14:1) (periplasm) (PLIPA1E141pp)
   H2O + Phosphatidylethanolamine (ditetradec-7-enoyl, n-C14:1) -> 2-Acyl-sn-glycero-3-phosphoethanolamine (n-C14:1) + H+ + Tetradecenoate (n-C14:1)  (periplasm)

80. Phospholipase A1 (phosphatidylethanolamine, n-C16:0) (periplasm) (PLIPA1E160pp), EC 3.1.1.32
   H2O + Phosphatidylethanolamine (dihexadecanoyl, n-C16:0) -> 2-Acyl-sn-glycero-3-phosphoethanolamine (n-C16:0) + H+ + Hexadecanoate (n-C16:0)  (periplasm)

81. Phospholipase A1 (phosphatidylethanolamine, n-C16:1) (periplasm) (PLIPA1E161pp)
   H2O + Phosphatidylethanolamine (dihexadec-9enoyl, n-C16:1) -> 2-Acyl-sn-glycero-3-phosphoethanolamine (n-C16:1) + H+ + Hexadecenoate (n-C16:1)  (periplasm)

82. Phospholipase A1 (phosphatidylethanolamine, n-C18:1) (periplasm) (PLIPA1E181pp)
   H2O + Phosphatidylethanolamine (dioctadec-11-enoyl, n-C18:1) -> 2-Acyl-sn-glycero-3-phosphoethanolamine (n-C18:1) + H+ + Octadecenoate (n-C18:1)  (periplasm)

83. Phospholipase A1 (phosphatidylglycerol, n-C14:0) (periplasm) (PLIPA1G140pp)
   H2O + Phosphatidylglycerol (ditetradecanoyl, n-C14:0) -> 2-Acyl-sn-glycero-3-phosphoglycerol (n-C14:0) + H+ + Tetradecanoate (n-C14:0)  (periplasm)

84. Phospholipase A1 (phosphatidylglycerol, n-C18:0) (periplasm) (PLIPA1G180pp)
   H2O + Phosphatidylglycerol (dioctadecanoyl, n-C18:0) -> 2-Acyl-sn-glycero-3-phosphoglycerol (n-C18:0) + H+ + Octadecanoate (n-C18:0)  (periplasm)

85. Cardiolipin hydrolase (periplasm, n-C12:0) (CLPNH120pp)
   Cardiolipin (tetradodecanoyl, n-C12:0) + H2O -> H+ + 1,2-didodecanoyl-sn-glycerol 3-phosphate + Phosphatidylglycerol (didodecanoyl, n-C12:0)  (periplasm)

86. Phospholipase A1 (phosphatidate, n-C12:0) (periplasm) (PLIPA1A120pp), EC 3.1.1.32
   H2O + 1,2-didodecanoyl-sn-glycerol 3-phosphate -> 2-dodecanoyl-sn-glycerol 3-phosphate + Dodecanoate (n-C12:0)  (periplasm)

87. Cardiolipin synthase (periplasmic, n-C12:0) (CLPNS120pp)
   2 Phosphatidylglycerol (didodecanoyl, n-C12:0) <-> Cardiolipin (tetradodecanoyl, n-C12:0) + Glycerol  (periplasm)

Genes: WP_045749740.1, WP_045749329.1, WP_045749269.1, WP_045748969.1, WP_045749932.1, WP_045749524.1, WP_045749513.1, WP_045749894.1, WP_045749266.1, WP_045749544.1